Organism: Vanilla planifolia
Source: MapMan bin assignment (PLAZA 5.0)

Linker histone (4):
HPP92_009686, HPP92_014628, HPP92_024333, HPP92_024779

MapMan bin: Chromatin organisation > chromatin structure > DNA bridging
Identifier: 12.1.2
Parent bin: Chromatin organisation > chromatin structure
Child terms with annotated genes: Chromatin organisation > chromatin structure > DNA bridging > linker histone (H1) (4)
